heme a biosynthesis

Organism: Setaria italica
Source: SetariaCyc table of 20230103 (computationally predicted pathway/genome database)

Reactions in order:
1. protoheme + (2E,6E)-farnesyl diphosphate + H2O => ferroheme o + diphosphate (EC 2.5.1.141; HEMEOSYN-RXN)
   enzyme: heme o biosynthesis, encoded by Seita.5G184900
2. ferroheme o + H2O + an oxidized electron carrier => ferroheme i + a reduced two electron carrier (RXN-18428)
   enzyme: enzyme, encoded by Seita.5G154600, Seita.6G195500
3. ferroheme i + H2O + an oxidized electron carrier => hydroxyferroheme i + a reduced two electron carrier (RXN-18430)
   enzyme: enzyme, encoded by Seita.5G154600, Seita.6G195500
4. hydroxyferroheme i => ferroheme a + H2O (RXN-18431; spontaneous)

Genes (3): Seita.5G184900, Seita.5G154600, Seita.6G195500

Identifier: PWY-7856
Pathway class: Heme Biosynthesis
Linked pathways: protoheme -> heme b biosynthesis II (oxygen-independent) -> heme b biosynthesis I (aerobic)
Evidence in the reference record: experimental
